Organism: Marchantia polymorpha
Source: MapMan bin assignment (MapMan store resource 538)

Genes assigned to this bin (1):
- mapoly0007s0103

MapMan bin: Solute transport > carrier-mediated transport > CDF superfamily > CDF family > iron/zinc cation transporter (Fe/Zn-CDF)
Identifier: 24.2.9.2.1
Parent bin: Solute transport > carrier-mediated transport > CDF superfamily > CDF family
